FMN biosynthesis in Lentilactobacillus parafarraginis F0439

Class: Cofactor biosynthesis. Proteins placed by automatic annotation (unreviewed entries).

Sub-pathway: FMN from riboflavin (ATP route)
Step 1 of 1: riboflavin kinase (EC 2.7.1.26); FAD synthase (EC 2.7.7.2). Genes: HMPREF9103_00476 (G9ZL78), HMPREF9103_02720 (G9ZSK1)
  riboflavin + ATP = FMN + ADP + H(+) [RHEA:14357]
  FMN + ATP + H(+) = FAD + diphosphate [RHEA:17237]
